Organism: Streptacidiphilus pinicola. Proteins placed by automatic annotation (unreviewed entries).

Sub-pathway: FMN from riboflavin (ATP route)
Step 1 of 1: riboflavin kinase (EC 2.7.1.26); FAD synthase (EC 2.7.7.2). Genes: DN069_04325 (A0A2X0INS6)
  riboflavin + ATP = FMN + ADP + H(+) [RHEA:14357]
  FMN + ATP + H(+) = FAD + diphosphate [RHEA:17237]

Pathway: FMN biosynthesis (cofactor biosynthesis) in Streptacidiphilus pinicola.
